Organism: Brachypodium distachyon
Source: MapMan bin assignment (PLAZA 5.0)

Genes assigned to this bin (1):
- LOC100831582 (oxysterol-binding protein-related protein 3B)

MapMan bin: Lipid metabolism > lipid trafficking > endoplasmic reticulum-plasma membrane lipid transfer > lipid transfer protein (ORP3a)
Identifier: 5.8.1.1
Parent bin: Lipid metabolism > lipid trafficking > endoplasmic reticulum-plasma membrane lipid transfer
